# Multi-process regulation > calcium-dependent signalling > CBL-CIPK calcium sensor and kinase complex > CBL-dependent protein kinase (CIPK)

Organism: Aquilegia oxysepala
Source: MapMan bin assignment (PLAZA 5.0)

Genes assigned to this bin (17):
Aqoxy7G00011, Aqoxy7G02569, Aqoxy2G03502, Aqoxy2G02911, Aqoxy1G00105, Aqoxy1G02024, Aqoxy4G00297, Aqoxy6G00636, Aqoxy4G00299, Aqoxy1G02022, Aqoxy7G03439, Aqoxy2G00725, Aqoxy4G00082, Aqoxy4G00568, Aqoxy7G03686, Aqoxy4G02354, Aqoxy5G02807

Identifier: 27.7.6.2
Parent bin: Multi-process regulation > calcium-dependent signalling > CBL-CIPK calcium sensor and kinase complex
